L-tryptophan degradation via kynurenine pathway in Deinococcus koreensis

Class: Amino-acid degradation. Proteins placed by automatic annotation (unreviewed entries).

Sub-pathway: L-kynurenine from L-tryptophan
Step 1 of 2: tryptophan 2,3-dioxygenase (EC 1.13.11.11). Genes: kynA (CVO96_17920, A0A2K3UTG7)
  L-tryptophan + O2 = N-formyl-L-kynurenine [RHEA:24536]
Step 2 of 2: arylformamidase (EC 3.5.1.9). Genes: kynB (CVO96_03525, A0A2K3UVJ8)
  N-formyl-L-kynurenine + H2O = L-kynurenine + formate + H(+) [RHEA:13009]
